Pathway: Other glycan degradation - Endozoicomonas montiporae
KEGG pathway emp00511
Organism: Endozoicomonas montiporae (Prokaryotes > Bacteria > other Gammaproteobacteria > Endozoicomonas)
Genes are placed on KEGG's reference pathway by orthology. The organism may not use every step.
Class: Metabolism > Glycan biosynthesis and metabolism

Genes
  lacZ (EZMO1_4645): beta-galactosidase [K01190; EC 3.2.1.23]
